9544 (GEMsforTrophicLevels): Fatty acid oxidation (part 2 of 3)
Organism: Macaca mulatta
485 reactions and 63 genes.

reaction | equation | compartment | EC | gene rule | PMID
FAOXC180: Beta Oxidation of Long Chain Fatty Acid | CoA + FAD + H2O + NAD+ + stearoyl-CoA -> acetyl-CoA + FADH2 + H+ + NADH + palmitoyl-CoA | mitochondria | 1.3.99.3 | ACADM or ACADS | 2565344, 3035565
FAOXC160: Beta Oxidation of Long Chain Fatty Acid | 7 CoA + 7 FAD + 7 H2O + 7 NAD+ + palmitoyl-CoA -> 8 acetyl-CoA + 7 FADH2 + 7 H+ + 7 NADH | mitochondria | 1.3.99.3 | ACADM or ACADS | 2565344, 3035565
FAOXC16080m: Beta Oxidation of Long Chain Fatty Acid | 4 CoA + 4 FAD + 4 H2O + 4 NAD+ + palmitoyl-CoA -> 4 acetyl-CoA + 4 FADH2 + 4 H+ + 4 NADH + octanoyl-CoA | mitochondria | 4.2.1.74 | ACADM or ACADS | -
r0310: Palmitoyl Coenzyme A:Oxygen 2-Oxidoreductase | palmitoyl-CoA + ubiquinone -> (2E)-hexadecenoyl-CoA + ubiquinol | mitochondria | 1.3.99.3 | ACOX3 or ACADM or ACADVL or ACOX1 | 17603022, 1774065, 3597357, 6240978, 7876265
FAOXC16C14m: Fatty Acid Beta Oxidation (C16->C14), Mitochondrial | CoA + FAD + H2O + NAD+ + palmitoyl-CoA -> acetyl-CoA + FADH2 + H+ + myristoyl-CoA + NADH | mitochondria | - | HADHA and HADHB and ACADVL | 20195903, 20490924
FAOXC140: Beta Oxidation of Long Chain Fatty Acid | 6 CoA + 6 FAD + 6 H2O + myristoyl-CoA + 6 NAD+ -> 7 acetyl-CoA + 6 FADH2 + 6 H+ + 6 NADH | mitochondria | 1.3.99.3 | ACADM or ACADS | 2565344
r0652: Trans-Tetradec-2-Enoyl Coenzyme A Reductase | myristoyl-CoA + NADP+ <-> (2E)-tetradecenoyl-CoA + H+ + NADPH | mitochondria | 1.3.1.38 | MECR or ENSMMUG00000017964 | 12654921
r1449: Acyl-CoA Oxidase | myristoyl-CoA + ubiquinone -> (2E)-tetradecenoyl-CoA + ubiquinol | mitochondria | 1.3.3.6 | ACOX3 or ACOX1 | 17603022, 1774065, 3597357, 6240978, 7876265
FAOXC14C12m: Fatty Acid Beta Oxidation (C14->C12), Mitochondrial | CoA + FAD + H2O + myristoyl-CoA + NAD+ -> acetyl-CoA + FADH2 + H+ + lauroyl-CoA + NADH | mitochondria | - | HADHA and HADHB and ACADVL | 20195903, 20490924
r0638: Trans-Dodec-2-Enoyl Coenzyme A Reductase | lauroyl-CoA + NADP+ <-> (2E)-dodecenoyl-CoA + H+ + NADPH | mitochondria | 1.3.1.38 | MECR or ENSMMUG00000017964 | 12654921
r1447: Acyl-CoA Oxidase | lauroyl-CoA + ubiquinone -> (2E)-dodecenoyl-CoA + ubiquinol | mitochondria | 1.3.3.6 | ACOX3 or ACOX1 | 17603022, 1774065, 3597357, 6240978, 7876265
FAOXC12C10m: Fatty Acid Beta Oxidation (C12->C10), Mitochondrial | CoA + FAD + H2O + lauroyl-CoA + NAD+ -> acetyl-CoA + decanoyl-CoA + FADH2 + H+ + NADH | mitochondria | - | ACAA2 and ACADM and HADH and ECHS1 | 20195903, 20490924
r0735: Trans-Dec-2-Enoyl Coenzyme A Reductase | decanoyl-CoA + NADP+ <-> (2E)-decenoyl-CoA + H+ + NADPH | mitochondria | 1.3.1.38 | MECR or ENSMMUG00000017964 | 12654921
FAOXC101C8m: Fatty Acid Beta Oxidation (C10:1->C8), Mitochondrial | (2E)-decenoyl-CoA + CoA + H2O + NAD+ -> acetyl-CoA + H+ + NADH + octanoyl-CoA | mitochondria | - | ACAA2 and HADH and ECHS1 | 20195903, 20490924
r1451: Acyl-CoA Oxidase | decanoyl-CoA + ubiquinone -> (2E)-decenoyl-CoA + ubiquinol | mitochondria | 1.3.3.6 | ACOX3 or ACOX1 | 17603022, 1774065, 3597357, 6240978, 7876265
FAOXC10C10OHm: Fatty Acid Beta Oxidation (C10->Ohc10), Mitochondrial | decanoyl-CoA + FAD + H2O -> (S)-hydroxydecanoyl-CoA + FADH2 | mitochondria | - | ACADM and ECHS1 | 1730577, 1912723, 7318031
HDCACBP: Transport of (S)-3-Hydroxydecanoyl Coenzyme A from Mitochondria into the Cytosol | (S)-hydroxydecanoyl-CoA [mitochondria] <-> (S)-hydroxydecanoyl-CoA [cytosol] | several | - | DBI or ENSMMUG00000040029 | 20511713, 11859412, 16908521, 8001684
FAOXC10C8m: Fatty Acid Beta Oxidation (C10->C8), Mitochondrial | CoA + decanoyl-CoA + FAD + H2O + NAD+ -> acetyl-CoA + FADH2 + H+ + NADH + octanoyl-CoA | mitochondria | - | ACAA2 and ACADM and HADH and ECHS1 | 20195903, 20490924
FAOXC12C12OHm: Fatty Acid Beta Oxidation (C12->Ohc12), Mitochondrial | FAD + H2O + lauroyl-CoA -> (S)-3-hydroxydodecanoyl-CoA + FADH2 | mitochondria | - | ACADM and ECHS1 | 1730577
HDDACBP: Transport of (S)-3-Hydroxydodecanoyl Coenzyme A from Mitochondria into the Cytosol | (S)-3-hydroxydodecanoyl-CoA [mitochondria] <-> (S)-3-hydroxydodecanoyl-CoA [cytosol] | several | - | DBI or ENSMMUG00000040029 | 20511713, 11859412, 16908521, 8001684
FAOXC14C14OHm: Fatty Acid Beta Oxidation (C14->C14Oh), Mitochondrial | FAD + H2O + myristoyl-CoA -> (S)-3-hydroxytetradecanoyl-CoA + FADH2 | mitochondria | - | HADHA and ACADVL | 11427448
HTDCACBP: Transport of (S)-3-Hydroxytetradecanoyl Coenzyme A from Mitochondria into the Cytosol | (S)-3-hydroxytetradecanoyl-CoA [mitochondria] <-> (S)-3-hydroxytetradecanoyl-CoA [cytosol] | several | - | DBI or ENSMMUG00000040029 | 20511713, 11859412, 16908521, 8001684
FAOXC16C16OHm: Fatty Acid Beta Oxidation (C16->C16Oh), Mitochondrial | FAD + H2O + palmitoyl-CoA -> FADH2 + 3-Hydroxyhexadecanoyl Coenzyme A | mitochondria | - | HADHA and ACADVL | 9510849
HDECAACBP: Transport of 3-Hydroxyhexadecanoylcoa from Mitochondria into the Cytosol | 3-Hydroxyhexadecanoyl Coenzyme A [mitochondria] <-> 3-Hydroxyhexadecanoyl Coenzyme A [cytosol] | several | - | DBI or ENSMMUG00000040029 | 20511713, 11859412, 16908521, 8001684
FAOXC18C18OHm: Fatty Acid Beta Oxidation (C18->C18Oh), Mitochondrial | FAD + H2O + stearoyl-CoA -> FADH2 + (S)-3-Hydroxyoctadecanoyl Coenzyme A | mitochondria | - | HADHA and ACADVL | 11751554
HOCDACBP: Transport of (S)-3-Hydroxyoctadecanoyl Coenzyme A from Mitochondria into the Cytosol | (S)-3-Hydroxyoctadecanoyl Coenzyme A [mitochondria] <-> (S)-3-Hydroxyoctadecanoyl Coenzyme A [cytosol] | several | - | DBI or ENSMMUG00000040029 | 20511713, 11859412, 16908521, 8001684
FAOXC2031836m: Beta Oxidation of Fatty Acid | CoA + dihomo-gamma-linolenoyl-CoA + FAD + H2O + NAD+ -> acetyl-CoA + FADH2 + gamma-linolenoyl-CoA + H+ + NADH | mitochondria | 4.2.1.74 | ACADM or ACADS | -
FAOXC183806m: Beta Oxidation of Fatty Acid | 5 CoA + gamma-linolenoyl-CoA + 5 H2O + 5 NAD+ + 2 O2 -> 5 acetyl-CoA + 5 H+ + 2 H2O2 + 5 NADH + octanoyl-CoA | mitochondria | 4.2.1.74 | ACADM or ACADS | -
FAOXC183C163Gm: Fatty Acid Beta Oxidation (C18:3->C16:3), Mitochondrial | CoA + FAD + gamma-linolenoyl-CoA + H2O + NAD+ -> acetyl-CoA + FADH2 + H+ + NADH + 4,7,10-Hexadecatrienoyl Coenzyme A | mitochondria | - | HADHA and HADHB and ACADVL | 20195903, 20490924
FAOXC163C164Gm: Fatty Acid Beta Oxidation (C16:3->C16:4), Mitochondrial | FAD + 4,7,10-Hexadecatrienoyl Coenzyme A -> FADH2 + 2,4,7,10-Hexadecatetraenoyl Coenzyme A | mitochondria | - | ACADVL | -
FAOXC164GC163m: Fatty Acid Beta Oxidation (C16:4->C16:3), Mitochondrial | H+ + NADPH + 2,4,7,10-Hexadecatetraenoyl Coenzyme A -> NADP+ + 3,7,10-Hexadecatrienoyl Coenzyme A | mitochondria | - | DECR1 | 7818482
FAOXC163Gm: Isomerization (C16:3), Mitochondrial | 3,7,10-Hexadecatrienoyl Coenzyme A -> 2,7,10-Hexadecatrienoyl Coenzyme A | mitochondria | - | ECI1 | -
FAOXC163GC142m: Fatty Acid Beta Oxidation (C16:3->C14:2), Mitochondrial | CoA + H2O + NAD+ + 2,7,10-Hexadecatrienoyl Coenzyme A -> acetyl-CoA + H+ + NADH + 5,8-Tetradecadienoyl Coenzyme A | mitochondria | - | HADHA and HADHB | 20195903, 20490924
FAOXC142C122m: Fatty Acid Beta Oxidation (C14:2->C12:2), Mitochondrial | CoA + FAD + H2O + NAD+ + 5,8-Tetradecadienoyl Coenzyme A -> acetyl-CoA + FADH2 + H+ + NADH + 3,6-Dodecadienoyl Coenzyme A | mitochondria | - | HADHA and HADHB and ACADVL | 20195903, 20490924
FAOXC122m: Isomerization (C12:2), Mitochondrial | 3,6-Dodecadienoyl Coenzyme A -> 2,6-Dodecadienoyl Coenzyme A | mitochondria | - | ECI1 | -
FAOXC122C101m: Fatty Acid Beta Oxidation (C12:2->C10:1), Mitochondrial | CoA + H2O + NAD+ + 2,6-Dodecadienoyl Coenzyme A -> 4-cis-decenoyl-CoA + acetyl-CoA + H+ + NADH | mitochondria | - | ACAA2 and HADH and ECHS1 | 20195903, 20490924
RE3626M: Acyl Coenzyme A Oxidase | 4-cis-decenoyl-CoA + O2 -> 2-trans-4-cis-decadienoyl-CoA + H2O2 | mitochondria | 1.3.3.6 | ACOX1 | 11356164, 7775433
FAOXC102C101m: Reduction (C10:2->C10:1), Mitochondrial | 2-trans-4-cis-decadienoyl-CoA + H+ + NADPH -> NADP+ + trans-3-decenoyl-CoA | mitochondria | - | DECR1 | 7818482
FAOXC204184m: Beta Oxidation Fatty Acid | (8Z,11Z,14Z,17Z)-eicosatetraenoyl-CoA + CoA + FAD + H2O + NAD+ -> (6Z,9Z,12Z,15Z)-octadecatetraenoyl-CoA + acetyl-CoA + FADH2 + H+ + NADH | mitochondria | 4.2.1.74 | ACADM or ACADS | -
FAOXC18480m: Beta Oxidation of Fatty Acid | (6Z,9Z,12Z,15Z)-octadecatetraenoyl-CoA + 5 CoA + FAD + 5 H2O + 5 NAD+ -> 5 acetyl-CoA + FADH2 + 5 H+ + 5 NADH + octanoyl-CoA | mitochondria | 4.2.1.74 | ACADM or ACADS | -
FAOXC184C164m: Fatty Acid Beta Oxidation (C18:4->C16:4), Mitochondrial | (6Z,9Z,12Z,15Z)-octadecatetraenoyl-CoA + CoA + FAD + H2O + NAD+ -> acetyl-CoA + FADH2 + H+ + NADH + 4,7,10,13-Hexadecatetraenoyl Coenzyme A | mitochondria | - | HADHA and HADHB and ACADVL | 20195903, 20490924
FAOXC164C165m: Fatty Acid Beta Oxidation (C16:4->C16:5), Mitochondrial | FAD + 4,7,10,13-Hexadecatetraenoyl Coenzyme A -> FADH2 + 2,4,7,10,13-Hexadecapentaenoyl Coenzyme A | mitochondria | - | ACADVL | -
FAOXC165C164m: Fatty Acid Beta Oxidation (C16:5->C16:4), Mitochondrial | H+ + NADPH + 2,4,7,10,13-Hexadecapentaenoyl Coenzyme A -> NADP+ + 3,7,10,13-Hexadecatetraenoyl Coenzyme A | mitochondria | - | DECR1 | 7818482
FAOXC164m: Isomerization (C16:4), Mitochondrial | 3,7,10,13-Hexadecatetraenoyl Coenzyme A -> 2,7,10,13-Hexadecatetraenoyl Coenzyme A | mitochondria | - | ECI1 | -
FAOXC164C143m: Fatty Acid Beta Oxidation (C16:4->C14:3), Mitochondrial | CoA + H2O + NAD+ + 2,7,10,13-Hexadecatetraenoyl Coenzyme A -> acetyl-CoA + H+ + NADH + 5,8,11-Tetradecatrienoyl Coenzyme A | mitochondria | - | HADHA and HADHB | 20195903, 20490924
FAOXC2242046m: Beta Oxidation of Long Chain Fatty Acid | (7Z,10Z,13Z,16Z)-docosatetraenoyl-CoA + CoA + FAD + H2O + NAD+ -> acetyl-CoA + arachidonyl-CoA + FADH2 + H+ + NADH | mitochondria | 4.2.1.74 | ACADM or ACADS | -
FAOXC204: Beta Oxidation of Long Chain Fatty Acid | arachidonyl-CoA + 9 CoA + 5 FAD + 9 H2O + 9 NAD+ -> 10 acetyl-CoA + 5 FADH2 + 9 H+ + 9 NADH | mitochondria | 1.3.99.3 | ACADM or ACADS | 2565344, 3035565
RE2985M: Acyl Coenzyme A Oxidase | arachidonyl-CoA + O2 -> 2-trans-cis,cis,cis,cis-4,8,11,14-eicosapentaenoyl-CoA + H2O2 | mitochondria | 1.3.3.6 | ACOX1 | 10407780, 7775433
FAOXC2252053m: Beta Oxidation of Long Chain Fatty Acid | (4Z,7Z,10Z,13Z,16Z)-docosapentaenoyl-CoA + CoA + H2O + NAD+ + O2 -> (5Z,8Z,11Z,14Z,17Z)-eicosapentaenoyl-CoA + acetyl-CoA + H+ + H2O2 + NADH | mitochondria | 4.2.1.74 | ACADM or ACADS | -
FAOXC2051843m: Beta Oxidation of Fatty Acid | (5Z,8Z,11Z,14Z,17Z)-eicosapentaenoyl-CoA + CoA + H2O + NAD+ -> (6Z,9Z,12Z,15Z)-octadecatetraenoyl-CoA + acetyl-CoA + H+ + NADH | mitochondria | 4.2.1.74 | ACADM or ACADS | -
FAOXC226205m: Beta Oxidation of Long Chain Fatty Acid | (4Z,7Z,10Z,13Z,16Z,19Z)-docosahexaenoyl-CoA + CoA + H2O + NAD+ -> (5Z,8Z,11Z,14Z,17Z)-eicosapentaenoyl-CoA + acetyl-CoA + H+ + NADH | mitochondria | 4.2.1.74 | ACADM or ACADS | 2565344, 3035565
FAOXC241181x: Beta Oxidation of Long Chain Fatty Acid | (15Z)-tetracosenoyl-CoA + 3 CoA + 3 H2O + 3 NAD+ + 3 O2 -> 3 acetyl-CoA + 3 H+ + 3 H2O2 + 3 NADH + oleoyl-CoA | peroxisome | 4.2.1.74 | (ACAA1 and ACOX1 and ENSMMUG00000017685) or (ACAA1 and ACOX1 and EHHADH) | -
FAOXC2442246x: Beta Oxidation of Long Chain Fatty Acid | (9Z,12Z,15Z,18Z)-tetracosatetraenoyl-CoA + CoA + H2O + NAD+ + O2 -> acetyl-CoA + H+ + H2O2 + NADH + (7Z,10Z,13Z,16Z)-docosatetraenoyl-CoA | peroxisome | 4.2.1.74 | (ACAA1 and ACOX1 and ENSMMUG00000017685) or (ACAA1 and ACOX1 and EHHADH) | -
FAOXC2452253x: Beta Oxidation of Long Chain Fatty Acid | (9Z,12Z,15Z,18Z,21Z)-tetracosapentaenoyl-CoA + CoA + H2O + NAD+ + O2 -> acetyl-CoA + H+ + H2O2 + NADH + (7Z,10Z,13Z,16Z,19Z)-docosapentaenoyl-CoA | peroxisome | 4.2.1.74 | (ACAA1 and ACOX1 and ENSMMUG00000017685) or (ACAA1 and ACOX1 and EHHADH) | -
FAOXC2452256x: Beta Oxidation of Long Chain Fatty Acid | (6Z,9Z,12Z,15Z,18Z)-tetracosapentaenoyl-CoA + CoA + H2O + NAD+ + O2 -> (4Z,7Z,10Z,13Z,16Z)-docosapentaenoyl-CoA + acetyl-CoA + H+ + H2O2 + NADH | peroxisome | 4.2.1.74 | (ACAA1 and ACOX1 and ENSMMUG00000017685) or (ACAA1 and ACOX1 and EHHADH) | -
FAOXC2252053x: Beta Oxidation of Long Chain Fatty Acid | (4Z,7Z,10Z,13Z,16Z)-docosapentaenoyl-CoA + CoA + H2O + NAD+ + O2 -> acetyl-CoA + H+ + H2O2 + NADH + (5Z,8Z,11Z,14Z,17Z)-eicosapentaenoyl-CoA | peroxisome | 4.2.1.74 | (ACAA1 and ACOX1 and ENSMMUG00000017685) or (ACAA1 and ACOX1 and EHHADH) | -
FAOXC2051843x: Beta Oxidation of Long Chain Fatty Acid | CoA + H2O + NAD+ + (5Z,8Z,11Z,14Z,17Z)-eicosapentaenoyl-CoA -> acetyl-CoA + H+ + NADH + (6Z,9Z,12Z,15Z)-octadecatetraenoyl-CoA | peroxisome | 4.2.1.74 | (ACAA1 and ACOX1 and EHHADH) or (ACAA1 and ACOX1 and ENSMMUG00000017685) | -
FAOXC18480x: Beta Oxidation of Long Chain Fatty Acid | 5 CoA + 5 H2O + 5 NAD+ + O2 + (6Z,9Z,12Z,15Z)-octadecatetraenoyl-CoA -> 5 acetyl-CoA + 5 H+ + H2O2 + 5 NADH + octanoyl-CoA | peroxisome | 4.2.1.74 | (ACAA1 and ACOX1 and ENSMMUG00000017685) or (ACAA1 and ACOX1 and EHHADH) | -
FAOXC184C164x: Fatty Acid Beta Oxidation (C18:4->C16:4), Peroxisomal | CoA + H2O + NAD+ + O2 + (6Z,9Z,12Z,15Z)-octadecatetraenoyl-CoA -> acetyl-CoA + H+ + H2O2 + NADH + 4,7,10,13-Hexadecatetraenoyl Coenzyme A | peroxisome | - | ACAA1 and ACOX1 and ENSMMUG00000017685 and EHHADH | 20558530
FAOXC164C165x: Fatty Acid Beta Oxidation (C16:4->C16:5), Peroxisomal | O2 + 4,7,10,13-Hexadecatetraenoyl Coenzyme A -> H2O2 + 2,4,7,10,13-Hexadecapentaenoyl Coenzyme A | peroxisome | - | ACOX1 | 18536048, 17458872
FAOXC225C226x: Fatty Acid Beta Oxidation (C22:5->C22:6), Peroxisomal | (4Z,7Z,10Z,13Z,16Z)-docosapentaenoyl-CoA + O2 -> H2O2 + 2,4,7,10,13,16-Docosahexenoyl Coenzyme A | peroxisome | - | ACOX1 | 18536048, 17458872
FAOXC246226x: Beta Oxidation of Long Chain Fatty Acid | (6Z,9Z,12Z,15Z,18Z,21Z)-tetracosahexaenoyl-CoA + CoA + H2O + NAD+ + O2 -> (4Z,7Z,10Z,13Z,16Z,19Z)-docosahexaenoyl-CoA + acetyl-CoA + H+ + H2O2 + NADH | peroxisome | 4.2.1.74 | (ACAA1 and ACOX1 and ENSMMUG00000017685) or (ACAA1 and ACOX1 and EHHADH) | -
FAOXC226205x: Beta Oxidation of Long Chain Fatty Acid | (4Z,7Z,10Z,13Z,16Z,19Z)-docosahexaenoyl-CoA + CoA + H2O + NAD+ -> acetyl-CoA + H+ + NADH + (5Z,8Z,11Z,14Z,17Z)-eicosapentaenoyl-CoA | peroxisome | 4.2.1.74 | (ACAA1 and ACOX1 and ENSMMUG00000017685) or (ACAA1 and ACOX1 and EHHADH) | -
FAOXC260240x: Beta Oxidation of Long Chain Fatty Acid | CoA + H2O + hexacosanoyl-CoA + NAD+ + O2 -> acetyl-CoA + H+ + H2O2 + NADH + tetracosanoyl-CoA | peroxisome | 4.2.1.74 | (ACAA1 and ACOX1 and ENSMMUG00000017685) or (ACAA1 and ACOX1 and EHHADH) | -
FAOXC240200x: Beta Oxidation of Long Chain Fatty Acid | 2 CoA + 2 H2O + 2 NAD+ + 2 O2 + tetracosanoyl-CoA -> 2 acetyl-CoA + eicosanoyl-CoA + 2 H+ + 2 H2O2 + 2 NADH | peroxisome | 4.2.1.74 | (ACAA1 and ACOX1 and ENSMMUG00000017685) or (ACAA1 and ACOX1 and EHHADH) | -
FAOXC200180x: Beta Oxidation of Long Chain Fatty Acid | CoA + eicosanoyl-CoA + H2O + NAD+ + O2 -> acetyl-CoA + H+ + H2O2 + NADH + stearoyl-CoA | peroxisome | 4.2.1.74 | (ACAA1 and ACOX1 and ENSMMUG00000017685) or (ACAA1 and ACOX1 and EHHADH) | -
FAOXC180x: Beta Oxidation of Long Chain Fatty Acid | CoA + H2O + NAD+ + O2 + stearoyl-CoA -> acetyl-CoA + H+ + H2O2 + NADH + palmitoyl-CoA | peroxisome | 2.3.1.16 | (ACAA1 and ACOX1 and ENSMMUG00000017685) or (ACAA1 and ACOX1 and EHHADH) | -
FAOXC16080x: Beta Oxidation of Long Chain Fatty Acid | 4 CoA + 4 H2O + 4 NAD+ + 4 O2 + palmitoyl-CoA -> 4 acetyl-CoA + 4 H+ + 4 H2O2 + 4 NADH + octanoyl-CoA | peroxisome | 4.2.1.74 | (ACAA1 and ACOX1 and ENSMMUG00000017685) or (ACAA1 and ACOX1 and EHHADH) | -
r0437: Palmitoyl Coenzyme A:L-Carnitine O-Palmitoyltransferase | L-carnitine + palmitoyl-CoA <-> CoA + L-palmitoylcarnitine | peroxisome | 2.3.1.21 | CPT1A and CPT2 | 1735445, 1988962, 2355017, 6361812, 7892212
FAOXC16C14x: Fatty Acid Beta Oxidation (C16->C14), Peroxisomal | CoA + H2O + NAD+ + O2 + palmitoyl-CoA -> acetyl-CoA + H+ + H2O2 + myristoyl-CoA + NADH | peroxisome | - | ACAA1 and ACOX1 and ENSMMUG00000017685 and EHHADH | 11411544, 7876265
FAOXC14C12x: Fatty Acid Beta Oxidation (C14->C12), Peroxisomal | CoA + H2O + myristoyl-CoA + NAD+ + O2 -> acetyl-CoA + H+ + H2O2 + lauroyl-CoA + NADH | peroxisome | - | ACAA1 and ACOX1 and ENSMMUG00000017685 and EHHADH | 11411544
FAOXC12C10x: Fatty Acid Beta Oxidation (C12->C10), Peroxisomal | CoA + H2O + lauroyl-CoA + NAD+ + O2 -> acetyl-CoA + decanoyl-CoA + H+ + H2O2 + NADH | peroxisome | - | ACAA1 and ACOX1 and ENSMMUG00000017685 and EHHADH | 11411544
FAOXC10C8x: Fatty Acid Beta Oxidation (C10->C8), Peroxisomal | CoA + decanoyl-CoA + H2O + NAD+ + O2 -> acetyl-CoA + H+ + H2O2 + NADH + octanoyl-CoA | peroxisome | - | ACAA1 and ACOX1 and ENSMMUG00000017685 and EHHADH | 11411544
FAOXC24C22x: Fatty Acid Beta Oxidation (C24->C22), Peroxisomal | CoA + H2O + NAD+ + O2 + tetracosanoyl-CoA -> acetyl-CoA + docosanoyl-CoA + H+ + H2O2 + NADH | peroxisome | - | ACAA1 and ACOX1 and ENSMMUG00000017685 and EHHADH | -
FAOXC22C20x: Fatty Acid Beta Oxidation (C22->C20), Peroxisomal | CoA + docosanoyl-CoA + H2O + NAD+ + O2 -> acetyl-CoA + eicosanoyl-CoA + H+ + H2O2 + NADH | peroxisome | - | ACAA1 and ACOX1 and ENSMMUG00000017685 and EHHADH | 11124748
HEXCCRNt: Transport into the Mitochondria (Carnitine) | hexacosanoylcarnitine [cytosol] <-> hexacosanoylcarnitine [mitochondria] | several | - | SLC25A20 | -
HPDCACRNt: Heptadecanoate Transport into the Mitochondria | heptadecanoylcarnitine [cytosol] <-> heptadecanoylcarnitine [mitochondria] | several | 1.1.1.88 | SLC25A20 | 14598172
LCAT1e: Lecithin-Cholesterol Acyltransferase | cholesterol + PC-LD pool -> cholesterol-ester pool + 2-lysolecithin pool | extracellular | 2.3.1.43 | LCAT | 11435418, 11966470
LGNCCRNt: Transport into the Mitochondria (Carnitine) | tetracosanoylcarnitine [cytosol] <-> tetracosanoylcarnitine [mitochondria] | several | - | SLC25A20 | -
LNELDCCRNt: Transport into the Mitochondria (Carnitine) | (6Z,9Z)-octadecadienoylcarnitine [cytosol] <-> (6Z,9Z)-octadecadienoylcarnitine [mitochondria] | several | 4.4.1.5 | SLC25A20 | -
LNLCCRNt: Transport into the Mitochondria (Carnitine) | linoleic-carnitine [cytosol] <-> linoleic-carnitine [mitochondria] | several | - | SLC25A20 | -
LNLNCGCRNt: Transport into the Mitochondria (Carnitine) | gamma-linolenoylcarnitine [cytosol] <-> gamma-linolenoylcarnitine [mitochondria] | several | - | SLC25A20 | -
MCOATAm: Malonyl Coenzyme A-Acp Transacylase, Mitochondrial | malonyl-CoA + [ACP] <-> CoA + malonyl-[ACP] | mitochondria | 2.3.1.39 | MCAT | 12882974
NRVNCCRNt: Transport into the Mitochondria (Carnitine) | (15Z)-tetracosenoylcarnitine [cytosol] <-> (15Z)-tetracosenoylcarnitine [mitochondria] | several | 1.14.13.39 | SLC25A20 | -
PCRNtc: Transport into the Cytosol from Peroxisome (Carnitine) | O-propanoylcarnitine [peroxisome] -> O-propanoylcarnitine [cytosol] | several | - | - | 7654220
PCRNtm: Transport into the Mitochondria from Cytosol (Carnitine) | O-propanoylcarnitine [cytosol] <-> O-propanoylcarnitine [mitochondria] | several | - | SLC25A20 | 7654220
PTDCACRNt: Pentadecanoate Transport into the Mitochondria | pentadecanoylcarnitine [cytosol] <-> pentadecanoylcarnitine [mitochondria] | several | 4.2.1.17 | SLC25A20 | 14598172
STRDNCCRNt: Transport into the Mitochondria (Carnitine) | (6Z,9Z,12Z,15Z)-octadecatetraenoylcarnitine [cytosol] <-> (6Z,9Z,12Z,15Z)-octadecatetraenoylcarnitine [mitochondria] | several | 2.4.99.7 | SLC25A20 | -
TETPENT3CRNt: Transport into the Mitochondria (Carnitine) | (9Z,12Z,15Z,18Z,21Z)-tetracosapentaenoylcarnitine [cytosol] <-> (9Z,12Z,15Z,18Z,21Z)-tetracosapentaenoylcarnitine [mitochondria] | several | - | SLC25A20 | -
TETPENT6CRNt: Transport into the Mitochondria (Carnitine) | (6Z,9Z,12Z,15Z,18Z)-tetracosapentaenoylcarnitine [cytosol] <-> (6Z,9Z,12Z,15Z,18Z)-tetracosapentaenoylcarnitine [mitochondria] | several | 3.6.1.15 | SLC25A20 | -
TETTET6CRNt: Transport into the Mitochondria (Carnitine) | (9Z,12Z,15Z,18Z)-tetracosatetraenoylcarnitine [cytosol] <-> (9Z,12Z,15Z,18Z)-tetracosatetraenoylcarnitine [mitochondria] | several | - | SLC25A20 | -
TMNDNCCRNt: Transport into the Mitochondria (Carnitine) | (5Z,8Z,11Z,14Z,17Z)-eicosapentaenoylcarnitine [cytosol] <-> (5Z,8Z,11Z,14Z,17Z)-eicosapentaenoylcarnitine [mitochondria] | several | 1.11.1.7 | SLC25A20 | -
TTDCRNt: Transport into the Mitochondria (Carnitine) | tetradecenoylcarnitine(5) [cytosol] <-> tetradecenoylcarnitine(5) [mitochondria] | several | 2.7.1.28 | SLC25A20 | -
r1251: Long-Chain-Fatty-Acid---Coa Ligase | ATP + CoA + palmitolate -> AMP + PPi + (2E)-hexadecenoyl-CoA | endoplasmic reticulum | 6.2.1.3 | ACSL5 or SLC27A2 or ACSL4 or ACSL3 or ACSL1 or ENSMMUG00000016909 or ACSBG2 | 8584017
r1253: Long-Chain-Fatty-Acid---Coa Ligase | ATP + CoA + 8 H+ + stearidonic acid -> AMP + PPi + stearoyl-CoA | endoplasmic reticulum | 6.2.1.3 | ACSL5 or SLC27A2 or ACSL4 or ACSL3 or ACSL1 or ENSMMUG00000016909 or ACSBG2 | 8584017
r1259: Long-Chain-Fatty-Acid---Coa Ligase | ATP + CoA + linolenate -> AMP + gamma-linolenoyl-CoA + PPi | endoplasmic reticulum | 6.2.1.3 | ACSL5 or SLC27A2 or ACSL4 or ACSL3 or ACSL1 or ENSMMUG00000016909 or ACSBG2 | 8584017
RE3103R | gamma-linolenoyl-CoA + H+ + malonyl-CoA -> CO2 + CoA + 3-oxo-dihomo-gamma-linolenoyl-CoA | endoplasmic reticulum | 3.3.2.9 | ELOVL5 or ELOVL2 or ELOVL6 | 10970790
r1481: Long-Chain-Acyl Coenzyme A Dehydrogenase | 3-oxooleoyl-CoA + CoA -> acetyl-CoA + palmitoleoyl-CoA | mitochondria | 2.3.1.86 | (ACAA2 and HADHB) or (ACAA1 and HADHB) | -
RE0512C: 3-Hydroxyacyl Coenzyme A Dehydrogenase | NAD+ + (3S)-3-hydroxylinoleoyl-CoA <-> H+ + NADH + 3-oxolinoleoyl-CoA | cytosol | 1.1.1.35 | - | 7846063
RE1514M: Long-Chain-Fatty-Acid- Coenzyme A Ligase | ATP + CoA + linoleate <-> AMP + linoleoyl-CoA + PPi | mitochondria | 6.2.1.3 | ACSL5 or ACSL4 or ACSL3 or ACSL1 or ENSMMUG00000016909 | 10479480, 10675551, 11707336, 9784915
FAOXC182806m: Beta Oxidation of Fatty Acid | 5 CoA + 3 FAD + 5 H2O + linoleoyl-CoA + 5 NAD+ -> 5 acetyl-CoA + 3 FADH2 + 5 H+ + 5 NADH + octanoyl-CoA | mitochondria | 4.2.1.74 | ACADM or ACADS | -
FAOXC182C162m: Fatty Acid Beta Oxidation (C18:2->C16:2), Mitochondrial | CoA + FAD + H2O + linoleoyl-CoA + NAD+ -> acetyl-CoA + FADH2 + H+ + NADH + 7,10-Hexadecadienoyl Coenzyme A | mitochondria | - | HADHA and HADHB and ACADVL | -
FAOXC162C142m: Fatty Acid Beta Oxidation (C16:2->C14:2), Mitochondrial | CoA + FAD + H2O + NAD+ + 7,10-Hexadecadienoyl Coenzyme A -> acetyl-CoA + FADH2 + H+ + NADH + 5,8-Tetradecadienoyl Coenzyme A | mitochondria | - | HADHA and HADHB and ACADVL | 20195903, 20490924
FAOXC182C182OHm: Fatty Acid Beta Oxidation (C18:2->C18:2Oh), Mitochondrial | FAD + H2O + linoleoyl-CoA -> FADH2 + 3-Hydroxyoctadecadienoyl Coenzyme A | mitochondria | - | HADHA and ACADVL | 9510849
OCTDEC2ACBP: Transport of 3-Hydroxyoctadecadienoyl Coenzyme A from Mitochondria into Cytosol | 3-Hydroxyoctadecadienoyl Coenzyme A [mitochondria] <-> 3-Hydroxyoctadecadienoyl Coenzyme A [cytosol] | several | - | DBI or ENSMMUG00000040029 | 20511713, 11859412, 16908521, 8001684
RE1514X: Long-Chain-Fatty-Acid- Coenzyme A Ligase | ATP + CoA + linoleate <-> AMP + linoleoyl-CoA + PPi | peroxisome | 6.2.1.3 | ACSL5 or SLC27A2 or ACSL4 or ACSL3 or ACSL1 or ENSMMUG00000016909 | 10479480, 10675551, 11707336, 9784915
r0440: Palmitoyl Coenzyme A:L-Carnitine O-Palmitoyltransferase | L-carnitine + linoleoyl-CoA -> CoA + linoleic-carnitine | peroxisome | 2.3.1.21 | CPT1A and CPT2 | 1735445, 1988962, 2355017, 6361812, 7892212
RE1516X | FAD + linoleoyl-CoA <-> FADH2 + trans,cis,cis-2,9,12-octadecatrienoyl-CoA | peroxisome | 1.3.99.13 | ACOX3 or ACOX1 | 10407780, 11356167, 8973539
RE1517X | cis,cis-palmito-7,10-dienoyl-CoA + FAD <-> FADH2 + trans,cis,cis-2,7,10-hexadecatrienoyl-CoA | peroxisome | 1.3.99.13 | ACOX3 or ACOX1 | 10407780, 11356167, 8973539
RE1518X | cis,cis-myristo-5,8-dienoyl-CoA + FAD <-> FADH2 + trans-2-cis,cis-5,8-tetradecatrienoyl-CoA | peroxisome | 1.3.99.13 | ACOX3 or ACOX1 | 10407780, 11356167, 8973539
RE1525C: 3-Hydroxyacyl Coenzyme A Dehydrogenase | NAD+ + (3S)-3-hydroxy-cis,cis-palmito-7,10-dienoyl-CoA <-> H+ + NADH + 3-oxo-cis,cis-7,10-hexadecadienoyl-CoA | cytosol | 1.1.1.35 | - | 10407780, 7775433
RE1526C: 3-Hydroxyacyl Coenzyme A Dehydrogenase | NAD+ + 3(S)-hydroxy-(5Z,8Z)-tetradecadienoyl-CoA <-> H+ + NADH + 3-oxo-cis,cis-5,8-tetradecadienoyl-CoA | cytosol | 1.1.1.35 | - | 11451959
RE1527C: 3-Hydroxyacyl Coenzyme A Dehydrogenase | NAD+ + (3S)-3-hydroxydodec-cis-6-enoyl-CoA <-> H+ + NADH + 3-oxolaur-6-cis-enoyl-CoA | cytosol | 1.1.1.35 | - | 11451959
RE2908C: 3-Hydroxyacyl Coenzyme A Dehydrogenase | NAD+ + (S)-3-hydroxypalmitoleoyl-CoA <-> H+ + NADH + 3-oxopalmitoleoyl-CoA | cytosol | 1.1.1.35 | - | 11427448, 7923814, 8319713, 9920399
RE2909C: 3-Hydroxyacyl Coenzyme A Dehydrogenase | NAD+ + cis-(3S)-hydroxytetradec-7-enoyl-CoA <-> H+ + NADH + 3-oxomyrist-7-enoyl-CoA | cytosol | 1.1.1.35 | - | 11427448, 7923814, 8319713, 9920399
RE2910C: 3-Hydroxyacyl Coenzyme A Dehydrogenase | NAD+ + 3(S)-3-Hydroxydodecen-(5Z)-Oyl Coenzyme A <-> H+ + NADH + 3-Oxolaur-Cis-5-Enoyl Coenzyme A | cytosol | 1.1.1.35 | - | 11427448
RE2912M: Long-Chain-Fatty-Acid- Coenzyme A Ligase | ATP + CoA + palmitolate -> AMP + palmitoleoyl-CoA + PPi | mitochondria | 6.2.1.3 | ACSL5 or ACSL4 or ACSL3 or ACSL1 or ENSMMUG00000016909 | 10479480, 9784915
RE2912X: Long-Chain-Fatty-Acid- Coenzyme A Ligase | ATP + CoA + palmitolate -> AMP + palmitoleoyl-CoA + PPi | peroxisome | 6.2.1.3 | ACSL5 or SLC27A2 or ACSL4 or ACSL3 or ACSL1 or ENSMMUG00000016909 | 10479480, 9784915
RE2913X | FAD + palmitoleoyl-CoA <-> FADH2 + trans,cis-hexadeca-2,9-dienoyl-CoA | peroxisome | 1.3.99.3 | ACOX3 or ACOX1 | 1047780, 11135616, 8973539
RE2914X | (7Z)-tetradecenoyl-CoA + FAD <-> FADH2 + trans,cis-myristo-2,7-dienoyl-CoA | peroxisome | 1.3.99.3 | ACOX3 or ACOX1 | 1047780, 11135616, 8973539
RE2915M | FADH2 + Trans,Cis-Dodeca-2,5-Dienoyl Coenzyme A <-> (5Z)-dodecenoyl-CoA + FAD | mitochondria | 1.3.99.3 | ACADSB or ACADM or ACOX1 | 1047780, 11135616, 8973539
RE2915X | FADH2 + Trans,Cis-Dodeca-2,5-Dienoyl Coenzyme A <-> (5Z)-dodecenoyl-CoA + FAD | peroxisome | 1.3.99.3 | ACOX3 or ACOX1 | 1047780, 11135616, 8973539
RE2921M: Enoyl Coenzyme A Hydratase | H2O + Trans,Cis-Dodeca-2,5-Dienoyl Coenzyme A <-> 3(S)-3-Hydroxydodecen-(5Z)-Oyl Coenzyme A | mitochondria | 4.2.1.17 | HADHA or HADHB or ECHS1 or EHHADH | 10407780, 7923814, 9568246, 9920399
RE2910M: 3-Hydroxyacyl Coenzyme A Dehydrogenase | NAD+ + 3(S)-3-Hydroxydodecen-(5Z)-Oyl Coenzyme A <-> H+ + NADH + 3-Oxolaur-Cis-5-Enoyl Coenzyme A | mitochondria | 1.1.1.35 | HADHA or HADHB or HSD17B10 or ENSMMUG00000017685 or HADH or EHHADH | 11427448
RE2921X: Enoyl Coenzyme A Hydratase | H2O + Trans,Cis-Dodeca-2,5-Dienoyl Coenzyme A <-> 3(S)-3-Hydroxydodecen-(5Z)-Oyl Coenzyme A | peroxisome | 4.2.1.17 | EHHADH | 10407780, 7923814, 9568246, 9920399
RE2910X: 3-Hydroxyacyl Coenzyme A Dehydrogenase | NAD+ + 3(S)-3-Hydroxydodecen-(5Z)-Oyl Coenzyme A <-> H+ + NADH + 3-Oxolaur-Cis-5-Enoyl Coenzyme A | peroxisome | 1.1.1.35 | ENSMMUG00000017685 or EHHADH | 11427448
RE2998M: Acyl Coenzyme A Oxidase | cis,cis-myristo-5,8-dienoyl-CoA + O2 -> H2O2 + trans-2-cis,cis-5,8-tetradecatrienoyl-CoA | mitochondria | 1.3.3.6 | ACOX1 | 10407780, 7775433
RE2999M: Dodecenoyl Coenzyme A Isomerase | trans-2-cis,cis-5,8-tetradecatrienoyl-CoA <-> (3E,5Z,8Z)-Tetradecatrienoyl Coenzyme A | mitochondria | 5.3.3.8 | ECI2 or ECI1 or EHHADH | 10407780, 7775433
RE3001M: 2,4-Dienoyl Coenzyme A Reductase (NADPH) | H+ + NADPH + Trans-2-Cis,Cis-4,8-Tetradecatrienoyl Coenzyme A <-> NADP+ + Trans-3-Cis-8-Tetradecadienoyl Coenzyme A | mitochondria | 1.3.1.34 | DECR1 | 10407780, 7775433
RE3003M: Dodecenoyl Coenzyme A Isomerase | Trans-2-Cis-8-Tetradecadienoyl Coenzyme A <-> Trans-3-Cis-8-Tetradecadienoyl Coenzyme A | mitochondria | 5.3.3.8 | ECI2 or ECI1 or EHHADH | 10407780, 7775433
RE3004M: Enoyl Coenzyme A Hydratase | H2O + Trans-2-Cis-8-Tetradecadienoyl Coenzyme A <-> (3S)-3-Hydroxy-Cis-8-Tetradecenoyl Coenzyme A | mitochondria | 4.2.1.17 | HADHA or HADHB or ECHS1 or EHHADH | 10407780, 7775433
RE3005M: 3-Hydroxyacyl Coenzyme A Dehydrogenase | NAD+ + (3S)-3-Hydroxy-Cis-8-Tetradecenoyl Coenzyme A <-> H+ + NADH + 3-Oxo-Cis-8-Tetradecenoyl Coenzyme A | mitochondria | 1.1.1.35 | HSD17B10 or ENSMMUG00000017685 or HADH or EHHADH | 10407780, 7775433
RE3075C: Phytanate- Coenzyme A Ligase | ATP + CoA + phytanic acid <-> AMP + PPi + 3(S)-Phytanoyl Coenzyme A | cytosol | 6.2.1.24 | - | 11356164
RE3075X: Phytanate- Coenzyme A Ligase | ATP + CoA + phytanic acid <-> AMP + PPi + 3(S)-Phytanoyl Coenzyme A | peroxisome | 6.2.1.24 | SLC27A2 | 11356164
RE3066X: Phytanoyl Coenzyme A Dioxygenase | AKG + O2 + 3(S)-Phytanoyl Coenzyme A -> CO2 + succinate + 3(S)-2-Hydroxyphytanoyl Coenzyme A | peroxisome | 1.14.11.18 | PHYH | 8954107
RE3072X | 3(S)-2-Hydroxyphytanoyl Coenzyme A <-> 2(S)-pristanal + formyl-CoA | peroxisome | 1.2.1.3 | ENSMMUG00000022519 | 10468558
RE3073X: Long-Chain-Aldehyde Dehydrogenase | 2(S)-pristanal + H2O + NAD+ <-> 2 H+ + NADH + pristanic acid | peroxisome | 1.2.1.48 | - | 11356164, 9662422
RE3074X: Long-Chain-Fatty-Acid- Coenzyme A Ligase | ATP + CoA + pristanic acid <-> (2S)-pristanoyl-CoA + AMP + PPi | peroxisome | 6.2.1.3 | ACSL5 or SLC27A2 or ACSL4 or ACSL3 or ACSL1 or ENSMMUG00000016909 | 11060359, 11356164
FAOXC15ATPx: Fatty Acid Activation (C15), Peroxisomal | ATP + CoA + pristanic acid -> AMP + PPi + Pristanoyl Coenzyme A | peroxisome | - | SLC27A2 | 11591435, 10198260
PEROXx: Peroxisomal Lumped Long Chain Fatty Acid Oxidation | 3 CoA + 3 H2O + 3 NAD+ + 2 O2 + Pristanoyl Coenzyme A -> acetyl-CoA + 5 H+ + 2 H2O2 + 3 NADH + 2 propanoyl-CoA + 4,8-Dimethylnonanoyl Coenzyme A | peroxisome | 3.1.4.17 | ACAA1 and ACOX3 and ENSMMUG00000017685 and EHHADH | 11591435, 12814641, 15599942, 1679347, 7487879, 8188243
CSNAT2x: Carnitine Dimethyl Nonanoyl Transferase, Revsible, Peroxisomal | L-carnitine + 4,8-Dimethylnonanoyl Coenzyme A <-> CoA + 4,8-dimethylnonanoylcarnitine | peroxisome | 2.3.1.7 | CROT or CRAT | 15464416, 7829107
FAOXC15BRC13BRx: Fatty Acid Beta Oxidation (C15Br->C13Br), Peroxisomal | CoA + H2O + NAD+ + O2 + Pristanoyl Coenzyme A -> 4,8,12-trimethyltridecanoyl-CoA + H+ + H2O2 + NADH + propanoyl-CoA | peroxisome | - | ACAA1 and ACOX3 and ENSMMUG00000017685 and EHHADH | 11591435
FAOXC13BRC11BRx: Fatty Acid Beta Oxidation (C13Br->C11Br), Peroxisomal | 4,8,12-trimethyltridecanoyl-CoA + CoA + H2O + NAD+ + O2 -> acetyl-CoA + H+ + H2O2 + NADH + 2,6,10-Trimethyl Undecanoyl Coenzyme A | peroxisome | - | ACAA1 and ACOX3 and ENSMMUG00000017685 and EHHADH | 11591435
FAOXC11BRC9BRx: Fatty Acid Beta Oxidation (C11Br->C9Br), Peroxisomal | CoA + H2O + NAD+ + O2 + 2,6,10-Trimethyl Undecanoyl Coenzyme A -> H+ + H2O2 + NADH + propanoyl-CoA + 4,8-Dimethylnonanoyl Coenzyme A | peroxisome | - | ACAA1 and ACOX3 and ENSMMUG00000017685 and EHHADH | 11591435
RE3110R | (6Z,9Z,12Z,15Z)-octadecatetraenoyl-CoA + H+ + malonyl-CoA -> CO2 + CoA + 3-keto-eicosa-8,11,14,17-all-cis-tetraenoyl-CoA | endoplasmic reticulum | 3.3.2.9 | ELOVL5 or ELOVL2 or ELOVL6 | 10970790
RE3120R | (5Z,8Z,11Z,14Z,17Z)-eicosapentaenoyl-CoA + H+ + malonyl-CoA -> CO2 + CoA + 3-oxo-docosa-7,10,13,16,19-all-cis-pentaenoyl-CoA | endoplasmic reticulum | 1.2.1.48 | ELOVL5 or ELOVL2 or ELOVL6 | 10970790
RE3124R | (7Z,10Z,13Z,16Z,19Z)-docosapentaenoyl-CoA + H+ + malonyl-CoA -> CO2 + CoA + 3-oxo-all-cis-6,9,12,15,18-tetracosapentaenoyl-CoA | endoplasmic reticulum | 1.1.1.35 | ELOVL5 or ELOVL2 or ELOVL6 | 10970790
RE3147C | (4Z,7Z,10Z,13Z,16Z,19Z)-docosahexaenoyl-CoA + 3 H+ + NADPH <-> (7Z,10Z,13Z,16Z)-docosatetraenoyl-CoA + NADP+ | cytosol | - | - | 10970790
RE3148C | (7Z,10Z,13Z,16Z)-docosatetraenoyl-CoA + malonyl-CoA -> 3-oxo-tetracosa-9,12,15,18,21-all-cis-pentaenoyl-CoA + CO2 + CoA + H+ | cytosol | - | ELOVL5 or ELOVL2 or ELOVL4 or ELOVL6 | 10970790
RE3148R | (7Z,10Z,13Z,16Z)-docosatetraenoyl-CoA + malonyl-CoA -> CO2 + CoA + H+ + 3-oxo-all-cis-6,9,12,15,18-tetracosapentaenoyl-CoA | endoplasmic reticulum | 1.1.1.50 | ELOVL5 or ELOVL2 or ELOVL6 | 10970790
RE3150C: RE3150 | 2-trans-9,12,15,18-all-cis-tetracosapentaenoyl-CoA + H+ + NADPH <-> NADP+ + Tetracosa-9,12,15,18-All-Cis-Tetraenoyl Coenzyme A | cytosol | - | - | 10970790
RE3151R | arachidonyl-CoA + H+ + malonyl-CoA -> CO2 + CoA + 3-oxo-docosa-7,10,13,16-all-cis-tetraenoyl-CoA | endoplasmic reticulum | 1.1.1.145 | ELOVL5 or ELOVL2 or ELOVL6 | 10970790
RE3161R | H+ + linoleoyl-CoA + malonyl-CoA -> CO2 + CoA + 3-oxoeicosa-cis,cis-11,14-dienoyl-CoA | endoplasmic reticulum | - | ELOVL5 or ELOVL2 or ELOVL6 | 10970790